# Tryptophan metabolism - Pseudomonas hamedanensis
KEGG pathway phv00380
Organism: Pseudomonas hamedanensis (Prokaryotes > Bacteria > other Gammaproteobacteria > Pseudomonas)
Genes are placed on KEGG's reference pathway by orthology. The organism may not use every step.
Only part of this genome's gene assignments is listed here.
Class: Metabolism > Amino acid metabolism

Reactions
  3-Hydroxyanthranilate => Cinnavalininate. 2 3-Hydroxyanthranilate + 4 Oxygen <=> Cinnavalininate + 2 Superoxide + 2 Hydrogen peroxide + 2 H+ (R02670, EC 1.11.1.21, 1.11.1.6). Catalysed by catalase: HU739_001185, HU739_002740, katE (HU739_017265), katB (HU739_025155), HU739_025965; catalase-peroxidase: katG (HU739_006665).
  (Indol-3-yl)acetamide => Indole-3-acetate. (Indol-3-yl)acetamide + H2O <=> Indole-3-acetate + Ammonia (R03096, EC 3.5.1.4, 3.5.1.-). Catalysed by amidase: HU739_004185, HU739_016515; indoleacetamide hydrolase: HU739_023820.
  3-Indoleacetonitrile => Indole-3-acetate. 3-Indoleacetonitrile + 2 H2O <=> Indole-3-acetate + Ammonia (R03093, EC 3.5.5.1). Catalysed by nitrilase: HU739_004775.
  3-Hydroxykynurenamine => 4,8-Dihydroxyquinoline. 3-Hydroxykynurenamine + Oxygen <=> 4,8-Dihydroxyquinoline + Ammonia + Hydrogen peroxide (R04907, EC 1.4.3.4). Catalysed by monoamine oxidase: HU739_019780.
  2-Oxoadipate => Glutaryl-CoA. 2-Oxoadipate + CoA + NAD+ <=> Glutaryl-CoA + CO2 + NADH + H+ (R01933, EC 1.2.1.-). Catalysed by dihydrolipoyl dehydrogenase: lpdA (HU739_001970), lpdA (HU739_009525), lpdA (HU739_017895); 2-oxoglutarate dehydrogenase E2 component (dihydrolipoamide succinyltransferase): odhB (HU739_009530).
  Glutaryl-CoA => Crotonoyl-CoA. Glutaryl-CoA + Electron-transferring flavoprotein <=> Crotonoyl-CoA + Reduced electron-transferring flavoprotein + CO2 (R02488, EC 1.3.8.6). Catalysed by glutaryl-CoA dehydrogenase: HU739_017010.
  Crotonoyl-CoA => (S)-3-Hydroxybutanoyl-CoA. (S)-3-Hydroxybutanoyl-CoA <=> Crotonoyl-CoA + H2O (R03026, EC 4.2.1.17). Catalysed by enoyl-CoA hydratase: HU739_004550; 3-hydroxyacyl-CoA dehydrogenase / enoyl-CoA hydratase / 3-hydroxybutyryl-CoA epimerase: HU739_008890; 3-hydroxyacyl-CoA dehydrogenase / enoyl-CoA hydratase / 3-hydroxybutyryl-CoA epimerase / enoyl-CoA isomerase: fadB (HU739_000220).
  (S)-3-Hydroxybutanoyl-CoA => Acetoacetyl-CoA. (S)-3-Hydroxybutanoyl-CoA + NAD+ <=> Acetoacetyl-CoA + NADH + H+ (R01975, EC 1.1.1.35). Catalysed by 3-hydroxyacyl-CoA dehydrogenase / enoyl-CoA hydratase / 3-hydroxybutyryl-CoA epimerase: HU739_008890; 3-hydroxyacyl-CoA dehydrogenase / enoyl-CoA hydratase / 3-hydroxybutyryl-CoA epimerase / enoyl-CoA isomerase: fadB.
  Acetoacetyl-CoA => Acetyl-CoA. 2 Acetyl-CoA <=> CoA + Acetoacetyl-CoA (R00238, EC 2.3.1.9). Catalysed by acetyl-CoA C-acetyltransferase: HU739_004560, HU739_007175, HU739_008895, HU739_014255.
  5-Hydroxykynurenamine => 4,6-Dihydroxyquinoline. 5-Hydroxykynurenamine + H2O + Oxygen <=> 4,6-Dihydroxyquinoline + Ammonia + Hydrogen peroxide + H2O (R04908, EC 1.4.3.4). Catalysed by monoamine oxidase: HU739_019780.
  Serotonin => 5-Hydroxyindoleacetaldehyde. Serotonin + H2O + Oxygen <=> 5-Hydroxyindoleacetaldehyde + Ammonia + Hydrogen peroxide (R02908, EC 1.4.3.4). Catalysed by monoamine oxidase: HU739_019780.
  Tryptamine => Indole-3-acetaldehyde. Tryptamine + H2O + Oxygen <=> Indole-3-acetaldehyde + Ammonia + Hydrogen peroxide (R02173, EC 1.4.3.4). Catalysed by monoamine oxidase: HU739_019780.
